Organism: Zea mays
Source: MapMan bin assignment (PLAZA 5.0)

Substrate-to-CDC48 bridging factor (3):
- LOC100282371 (uncharacterized LOC100282371)
- LOC100283360 (UBA and UBX domain-containing protein)
- LOC100272579 (uncharacterized LOC100272579)

MapMan bin: Protein homeostasis > ubiquitin-proteasome system > membrane-associated protein degradation > inner nuclear membrane-associated protein degradation (INMAD)
Identifier: 19.2.4.5
Parent bin: Protein homeostasis > ubiquitin-proteasome system > membrane-associated protein degradation
Child terms with annotated genes: Protein homeostasis > ubiquitin-proteasome system > membrane-associated protein degradation > inner nuclear membrane-associated protein degradation (INMAD) > substrate-to-CDC48 bridging factor (PUX3/4/5) (3)
